Pyrimidine metabolism in Lactobacillus shenzhenensis LY 73
Subsystem of EMBL GEMs Lactobacillus shenzhenensis LY 73, a genome-scale metabolic model of Lactobacillus shenzhenensis LY 73. It holds 4 reactions and 3 genes.
The model file names no subsystems; reactions are grouped by the subsystem or pathway that their identifiers have in BiGG, VMH, KEGG or MetaCyc, so a group may be only a fragment of its pathway.

1. Pyrimidine-nucleoside phosphorylase (cytosine), EC 2.4.2.2
   Cytosine + Alpha-D-Ribose 1-phosphate -> Cytidine + Phosphate  (cytosol)
   Genes: WP_040536075.1

2. ITP:cytidine 5'-phosphotransferase, EC 2.7.1.48
   Cytidine + ITP -> CMP + H+ + IDP  (cytosol)
   Genes: WP_051999872.1

3. Pyruvate kinase(5), EC 2.7.1.40
   H+ + IDP + Phosphoenolpyruvate -> ITP + Pyruvate  (cytosol)
   Genes: WP_022530982.1

4. Uridine kinase (ITP:Uridine), EC 2.7.1.48
   ITP + Uridine -> H+ + IDP + UMP  (cytosol)
   Genes: WP_051999872.1